Organism: Aphanomyces astaci. Proteins placed by automatic annotation (unreviewed entries).

Sub-pathway: selenocysteinyl-tRNA(Sec) from L-seryl-tRNA(Sec) (archaeal/eukaryal route)
Step 2 of 2: O-phospho-L-seryl-tRNA(Sec):L-selenocysteinyl-tRNA synthase (EC 2.9.1.2). Genes: B5M09_001642 (A0A425DMR6)
  O-phospho-L-seryl-tRNA(Sec) + selenophosphate + H2O = L-selenocysteinyl-tRNA(Sec) + 2 phosphate [RHEA:25041]

Pathway: selenocysteinyl-tRNA(Sec) biosynthesis (aminoacyl-trna biosynthesis) in Aphanomyces astaci.
